A KEGG organism pathway
Organism: Fusobacterium mortiferum (Prokaryotes > Bacteria > Fusobacteriota > Fusobacterium)
Projected from a reference pathway through KEGG orthologs, so not all of it need apply to this organism.

Genes
C4N19_07450: methionine synthase [K00548; EC 2.1.1.13]

Name of this pathway: Cobalamin transport and metabolism - Fusobacterium mortiferum
KEGG pathway fmo04980
Class: Organismal Systems > Digestive system
